Organism: Medicago truncatula
Source: MapMan bin assignment (PLAZA 5.0)

Genes assigned to this bin (1):
- Medtr8g036940

MapMan bin: DNA damage response > homologous recombination repair (HR) > ssDNA endonuclease (COM1/SAE2)
Identifier: 14.3.7
Parent bin: DNA damage response > homologous recombination repair (HR)
